Lipid metabolism > glycerolipid biosynthesis > phosphatidate > lyso-glycerophospholipid acyltransferase
Lupinus albus, MapMan bin assignment (PLAZA 5.0)

Identifier: 5.2.1.5
Parent bin: Lipid metabolism > glycerolipid biosynthesis > phosphatidate

Genes assigned to this bin (1):
- Lalb_Chr09g0334461
